Organism: Marchantia polymorpha
Source: MapMan bin assignment (PLAZA 5.0)

Clathrin coated (CCV) machinery (34):
Mapoly0001s0296, Mapoly0001s0514, Mapoly0002s0129, Mapoly0002s0178, Mapoly0002s0295, Mapoly0005s0226, Mapoly0011s0004, Mapoly0011s0005, Mapoly0013s0056, Mapoly0015s0202, Mapoly0016s0005, Mapoly0021s0009, Mapoly0022s0096, Mapoly0023s0169, Mapoly0031s0124, Mapoly0033s0064, Mapoly0036s0102, Mapoly0038s0006, Mapoly0038s0024, Mapoly0045s0097, Mapoly0047s0046, Mapoly0053s0031, Mapoly0055s0097, Mapoly0060s0014, Mapoly0065s0050,
Mapoly0072s0011, Mapoly0072s0094, Mapoly0075s0069, Mapoly0078s0040, Mapoly0085s0031, Mapoly0097s0028, Mapoly0111s0055, Mapoly0114s0021, Mapoly0130s0022

Coat protein recruiting (17):
Mapoly0003s0171, Mapoly0003s0313, Mapoly0004s0279, Mapoly0013s0061, Mapoly0013s0177, Mapoly0014s0145, Mapoly0023s0085, Mapoly0030s0155, Mapoly0041s0037, Mapoly0042s0078, Mapoly0044s0050, Mapoly0044s0052, Mapoly0063s0097, Mapoly0071s0114, Mapoly0083s0064, Mapoly0088s0018, Mapoly0100s0023

Vacuolar protein sorting (6):
Mapoly0038s0064, Mapoly0150s0014, Mapoly0038s0012, Mapoly0009s0040, Mapoly0046s0085, Mapoly0055s0017

Tethering (68):
Mapoly0001s0255, Mapoly0001s0490, Mapoly0002s0075, Mapoly0003s0258, Mapoly0007s0067, Mapoly0007s0069, Mapoly0007s0130, Mapoly0010s0009, Mapoly0011s0120, Mapoly0013s0180, Mapoly0015s0029, Mapoly0018s0008, Mapoly0019s0033, Mapoly0022s0120, Mapoly0026s0045, Mapoly0028s0025, Mapoly0029s0138, Mapoly0030s0152, Mapoly0031s0138, Mapoly0032s0002, Mapoly0032s0079, Mapoly0034s0016, Mapoly0035s0138, Mapoly0036s0134, Mapoly0045s0037,
Mapoly0046s0105, Mapoly0050s0009, Mapoly0052s0038, Mapoly0052s0123, Mapoly0052s0125, Mapoly0053s0042, Mapoly0053s0062, Mapoly0054s0015, Mapoly0056s0046, Mapoly0056s0112, Mapoly0057s0033, Mapoly0059s0063, Mapoly0061s0004, Mapoly0063s0095, Mapoly0065s0006, Mapoly0072s0030, Mapoly0074s0013, Mapoly0075s0041, Mapoly0077s0027, Mapoly0077s0054, Mapoly0091s0001, Mapoly0091s0053, Mapoly0095s0011, Mapoly0097s0078, Mapoly0111s0053,
Mapoly0115s0070, Mapoly0116s0012, Mapoly0117s0001, Mapoly0122s0006, Mapoly0124s0020, Mapoly0140s0008, Mapoly0141s0004, Mapoly0151s0003, Mapoly0160s0027, Mapoly0165s0018, Mapoly0167s0019, Mapoly0167s0022, Mapoly0170s0032, Mapoly0179s0009, Mapoly0202s0008, Mapoly0224s0002, Mapoly0946s0001, MapolyY_A0041

Target membrane fusion (38):
Mapoly0063s0003, Mapoly0036s0047, Mapoly0199s0021, Mapoly0002s0103, Mapoly0140s0004, Mapoly0064s0109, Mapoly0016s0161, Mapoly0004s0228, Mapoly0008s0225, Mapoly0008s0224, Mapoly0042s0041, Mapoly0031s0037, Mapoly0019s0067, Mapoly0008s0229, Mapoly0076s0053, Mapoly0014s0021, Mapoly0055s0091, Mapoly0115s0011, Mapoly0187s0013, Mapoly0023s0071, Mapoly0019s0137, Mapoly0001s0245, Mapoly0009s0005, Mapoly0001s0234, Mapoly0133s0009,
Mapoly0004s0238, Mapoly0101s0013, Mapoly0006s0109, Mapoly0163s0015, Mapoly0001s0062, Mapoly0104s0033, Mapoly0033s0169, Mapoly0024s0083, Mapoly0008s0223, Mapoly0079s0013, Mapoly0127s0017, Mapoly0008s0227, Mapoly0062s0097

MapMan bin: Vesicle trafficking > post-Golgi trafficking
Identifier: 22.3
Parent bin: Vesicle trafficking
Child terms with annotated genes: Vesicle trafficking > post-Golgi trafficking > clathrin coated vesicle (CCV) machinery (34); Vesicle trafficking > post-Golgi trafficking > coat protein recruiting (17); Vesicle trafficking > post-Golgi trafficking > vacuolar protein sorting (6); Vesicle trafficking > post-Golgi trafficking > vesicle tethering (68); Vesicle trafficking > post-Golgi trafficking > target membrane fusion (38)
